MapMan bin: RNA processing > RNA 3'-end processing > mRNA polyadenylation > Cleavage Factor II (CF-IIm) complex > component Pcf11
Species: Salvia bowleyana
Database: MapMan bin assignment (PLAZA 5.0)
Identifier: 16.3.1.5.2
Parent bin: RNA processing > RNA 3'-end processing > mRNA polyadenylation > Cleavage Factor II (CF-IIm) complex

Genes assigned to this bin (2):
- SalBow2G0221
- SalBow5G3297
